Pathway: Arginine and proline metabolism - Prevotella intermedia
KEGG pathway pit00330
Organism: Prevotella intermedia (Prokaryotes > Bacteria > Bacteroidota > Prevotella)
Genes are placed on KEGG's reference pathway by orthology. The organism may not use every step.
Class: Metabolism > Amino acid metabolism

Polyamine biosynthesis, arginine => agmatine => putrescine => spermidine (module M00133, partly present):
(1) L-Arginine => Agmatine. L-Arginine <=> Agmatine + CO2 (R00566, EC 4.1.1.19). Catalysed by arginine decarboxylase: speA (PIN17_A0445).
(2) Agmatine => Putrescine. Agmatine + H2O <=> Putrescine + Urea (R01157, EC 3.5.3.11). Catalysed by agmatinase: PIN17_A1969.
(3) New starting compound: S-Adenosyl-L-methionine => S-Adenosylmethioninamine. Reaction R00178. No gene is listed for this step.
(4) S-Adenosylmethioninamine + Putrescine => Spermidine. Reaction R01920. No gene is listed for this step.

Further reactions:
- N-Carbamoylputrescine => Putrescine. N-Carbamoylputrescine + H2O <=> Putrescine + CO2 + Ammonia (R01152, EC 3.5.1.53). Catalysed by N-carbamoylputrescine amidase: PIN17_A1639.
- Putrescine => N-Acetylputrescine. Acetyl-CoA + Putrescine <=> CoA + N-Acetylputrescine (R01154, EC 2.3.1.57). Catalysed by diamine N-acetyltransferase: PIN17_A1535.
- Agmatine => N1-[(S)-3-amino-3-carboxypropyl]agmatine. N1-[(S)-3-amino-3-carboxypropyl]agmatine + NADP+ + H2O <=> Agmatine + L-Aspartate 4-semialdehyde + NADPH + H+ (R13291, EC 1.5.1.55). Catalysed by carboxyaminopropylagmatine dehydrogenase: PIN17_A1064.
- N1-[(S)-3-amino-3-carboxypropyl]agmatine => N1-(3-Aminopropyl)agmatine. N1-[(S)-3-amino-3-carboxypropyl]agmatine <=> N1-(3-Aminopropyl)agmatine + CO2 (R13284, EC 4.1.1.127). Catalysed by carboxyaminopropylagmatine decarboxylase: nspC (PIN17_A1632).
